Organism: Microbacterium lemovicicum. Proteins placed by automatic annotation (unreviewed entries).

Member: pyridoxal 5'-phosphate synthase (glutamine hydrolyzing) (EC 4.3.3.6). Genes: pdxS (CVS47_01401, A0A3Q9IXX6)
  aldehydo-D-ribose 5-phosphate + D-glyceraldehyde 3-phosphate + L-glutamine = pyridoxal 5'-phosphate + L-glutamate + phosphate + 3 H2O + H(+) [RHEA:31507]
Member: pyridoxal 5'-phosphate synthase (glutamine hydrolyzing) (EC 4.3.3.6); glutaminase (EC 3.5.1.2). Genes: pdxT (CVS47_01400, A0A3S9W9M5)
  aldehydo-D-ribose 5-phosphate + D-glyceraldehyde 3-phosphate + L-glutamine = pyridoxal 5'-phosphate + L-glutamate + phosphate + 3 H2O + H(+) [RHEA:31507]
  L-glutamine + H2O = L-glutamate + NH4(+) [RHEA:15889]

Pathway: pyridoxal 5'-phosphate biosynthesis (cofactor biosynthesis) in Microbacterium lemovicicum.
